# Drug metabolism - cytochrome P450 - Cuculus canorus (common cuckoo)
KEGG pathway cuca00982
Organism: Cuculus canorus (common cuckoo) (Eukaryotes > Animals > Birds > other Neoaves)
The steps and any description are KEGG's general ones. This genome's genes are matched to them by orthology.
Only part of this genome's gene assignments is listed here.
Class: Metabolism > Xenobiotics biodegradation and metabolism

Reactions:
Morphine (BAN) => Morphine-3-glucuronide. Morphine + UDP-glucuronate <=> Morphine-3-glucuronide + UDP (R08262, EC 2.4.1.17). Catalysed by glucuronosyltransferase: 104059592, 104059593, 104059595, 104059596, 104059597, 104059598, 104059600, 104064696.
Morphine (BAN) => Morphine-6-glucuronide. Morphine + UDP-glucuronate <=> Morphine-6-glucuronide + UDP (R08263, EC 2.4.1.17). Catalysed by glucuronosyltransferase: 104059592, 104059593, 104059595, 104059596, 104059597, 104059598, 104059600, 104064696.
Codeine (USP) => Codeine-6-glucuronide. UDP-glucuronate + Codeine <=> UDP + Codeine-6-glucuronide (R08261, EC 2.4.1.17). Catalysed by glucuronosyltransferase: 104059592, 104059593, 104059595, 104059596, 104059597, 104059598, 104059600, 104064696.
Tamoxifen (INN) => Tamoxifen N-oxide. Tamoxifen + Oxygen + NADPH + H+ <=> Tamoxifen N-oxide + NADP+ + H2O (R08266, EC 1.14.13.8). Catalysed by dimethylaniline monooxygenase (N-oxide forming) / hypotaurine monooxygenase: 104058359, 104058380, FMO1 (104058381), 104063309.
Aldophosphamide => 4-Glutathionyl cyclophosphamide. Aldophosphamide + Glutathione <=> 4-Glutathionyl cyclophosphamide + H2O (R08280, EC 2.5.1.18). Catalysed by glutathione S-transferase: GSTO1 (104054517), MGST3 (104058351), 104062304, 104062305, 104065329, 104065331, 104065332, 104065333, MGST2 (104066433), MGST1 (104067846), 104068483, GSTT2B (104068484), 128849179, 128854403, 128854404, 128854405, 128854452; prostaglandin-H2 D-isomerase / glutathione transferase: HPGDS (104060905); glutathione S-transferase kappa 1: GSTK1 (104064388).
Aldophosphamide => Alcophosphamide. Aldophosphamide + NADH + H+ <=> Alcophosphamide + NAD+ (R08281, EC 1.1.1.1). Catalysed by S-(hydroxymethyl)glutathione dehydrogenase / alcohol dehydrogenase: 104055303; alcohol dehydrogenase 1/7: 104055304, 128851987, 128852019, 128852022.
Aldophosphamide => Carboxyphosphamide. Aldophosphamide + NAD+ + H2O <=> Carboxyphosphamide + NADH + H+ (R08282, EC 1.2.1.5). Catalysed by aldehyde dehydrogenase (NAD(P)+): 104064425, 104064477, 104064478.
Aldophosphamide => Carboxyphosphamide. Aldophosphamide + NADP+ + H2O <=> Carboxyphosphamide + NADPH + H+ (R08283, EC 1.2.1.5). Catalysed by aldehyde dehydrogenase (NAD(P)+): 104064425, 104064477, 104064478.
2-Phenyl-1,3-propanediol monocarbamate => 3-Carbamoyl-2-phenylpropionaldehyde. 2-Phenyl-1,3-propanediol monocarbamate + NAD+ <=> 3-Carbamoyl-2-phenylpropionaldehyde + NADH + H+ (R08306, EC 1.1.1.1). Catalysed by S-(hydroxymethyl)glutathione dehydrogenase / alcohol dehydrogenase: 104055303; alcohol dehydrogenase 1/7: 104055304, 128851987, 128852019, 128852022.
3-Carbamoyl-2-phenylpropionaldehyde => 3-Carbamoyl-2-phenylpropionic acid. 3-Carbamoyl-2-phenylpropionaldehyde + NAD+ + H2O <=> 3-Carbamoyl-2-phenylpropionic acid + NADH + H+ (R08307, EC 1.2.1.5). Catalysed by aldehyde dehydrogenase (NAD(P)+): 104064425, 104064477, 104064478.
4-Hydroxy-5-phenyltetrahydro-1,3-oxazin-2-one => 5-Phenyl-1,3-oxazinane-2,4-dione. 4-Hydroxy-5-phenyltetrahydro-1,3-oxazin-2-one + NAD+ <=> 5-Phenyl-1,3-oxazinane-2,4-dione + NADH + H+ (R08310, EC 1.1.1.1). Catalysed by S-(hydroxymethyl)glutathione dehydrogenase / alcohol dehydrogenase: 104055303; alcohol dehydrogenase 1/7: 104055304, 128851987, 128852019, 128852022.
Didemethylcitalopram => Citalopram aldehyde. Didemethylcitalopram + H2O + Oxygen <=> Citalopram aldehyde + Ammonia + Hydrogen peroxide (R08348, EC 1.4.3.4). Catalysed by monoamine oxidase: 104059252, 104059284.
Citalopram aldehyde => Citalopram propionic acid. Citalopram aldehyde + H2O + Oxygen <=> Citalopram propionic acid + Hydrogen peroxide (R08349, EC 1.2.3.1). Catalysed by aldehyde oxidase: AOX1 (104059533).
Demethylcitalopram => Citalopram aldehyde. Demethylcitalopram + Oxygen + H2O <=> Citalopram aldehyde + Methylamine + Hydrogen peroxide (R08347, EC 1.4.3.4). Catalysed by monoamine oxidase: 104059252, 104059284.
Citalopram (USP/INN) => Citalopram aldehyde. Citalopram + Oxygen + H2O <=> Citalopram aldehyde + Dimethylamine + Hydrogen peroxide (R08346, EC 1.4.3.4). Catalysed by monoamine oxidase: 104059252, 104059284.
